Organism: Algoriphagus hitonicola. Proteins placed by automatic annotation (unreviewed entries).

Sub-pathway: adenosylcobalamin from cob(II)yrinate a,c-diamide
Step 2 of 7: corrinoid adenosyltransferase (EC 2.5.1.17). Genes: SAMN04487988_106109 (A0A1I2TRQ3)
  2 cob(II)alamin + reduced [electron-transfer flavoprotein] + 2 ATP = 2 adenosylcob(III)alamin + 2 triphosphate + oxidized [electron-transfer flavoprotein] + 3 H(+) [RHEA:28671]
  2 cob(II)yrinate a,c diamide + reduced [electron-transfer flavoprotein] + 2 ATP = 2 adenosylcob(III)yrinate a,c-diamide + 2 triphosphate + oxidized [electron-transfer flavoprotein] + 3 H(+) [RHEA:11528]

Pathway: adenosylcobalamin biosynthesis (cofactor biosynthesis) in Algoriphagus hitonicola.
